Organism: Ananas comosus
Source: MapMan bin assignment (PLAZA 5.0)

Genes assigned to this bin (3):
- Aco017860
- Aco024014
- Aco010716

MapMan bin: Chromatin organisation > DNA methylation > RNA-directed DNA methylation (RdDM) pathway > siRNA-integrating factor (AGO)
Identifier: 12.5.1.13
Parent bin: Chromatin organisation > DNA methylation > RNA-directed DNA methylation (RdDM) pathway
